Organism: Halanaerobium hydrogeniformans sapolanicus, genome GCF_000166415.1 (Clostridia); 7 of 16 orthologous groups of one pathway present.

- GltA, Citrate synthase (COG0372; EC 2.3.3.16): HALSA_RS06050 (WP_013405712.1, 446 aa)
- AcnB, Aconitase B (COG1049; EC 4.2.1.3): HALSA_RS10500 (WP_013406530.1, 855 aa)
- LeuB, Isocitrate dehydrogenase (COG0473; EC 1.1.1.42): HALSA_RS07175 (WP_013405928.1, 361 aa), HALSA_RS10505 (WP_013406531.1, 335 aa)
- SucD, Succinyl-CoA synthetase, alpha subunit (COG0074; EC 6.2.1.5): HALSA_RS00915 (WP_013404772.1, 289 aa)
- SucC, Succinyl-CoA synthetase, beta subunit (COG0045; EC 6.2.1.5): HALSA_RS00910 (WP_013404771.1, 393 aa)
- FumC, Fumarase hydratase, class II (COG0114; EC 4.2.1.2): HALSA_RS03790 (WP_013405290.1, 464 aa)
- Mdh, Malate dehydrogenase (COG0039; EC 1.1.1.37): HALSA_RS06495 (WP_013405796.1, 317 aa)
Not found in this genome: AcnA (COG1048), Icd (COG0538), IcdM (COG2838), SucA (COG0567), SdhA (COG1053), SdhB/FrdB (COG0479), TtdA (COG1951), FumA (COG1838), AllD (COG2055)

Pathway or system: TCA cycle.
